Glycine and Serine Metabolism in Nissabacter archeti 2134
Subsystem of EMBL GEMs Nissabacter archeti 2134, a genome-scale metabolic model of Nissabacter archeti 2134. It holds 13 reactions and 17 genes.
The model file names no subsystems; reactions are grouped by the subsystem or pathway that their identifiers have in BiGG, VMH, KEGG or MetaCyc, so a group may be only a fragment of its pathway.

1. Alanine glyoxylate aminotransferase  irreversible (AGTi), EC 2.6.1.44
   L-Alanine + Glyoxylate <-> Glycine + Pyruvate  (cytosol)
   Genes: WP_072932602.1

2. Glycine hydroxymethyltransferase, reversible (GHMT2r), EC 2.1.2.1
   L-Serine + 5,6,7,8-Tetrahydrofolate <-> Glycine + H2O + 5,10-Methylenetetrahydrofolate  (cytosol)
   Genes: WP_072930222.1

3. Glycine C-acetyltransferase (GLYAT), EC 2.3.1.37
   Acetyl-CoA + Glycine <-> L-2-Amino-3-oxobutanoate + CoA  (cytosol)
   Genes: WP_072931547.1

4. D-serine dehydrogenase (DSERDHr)
   NADP+ + D-Serine <-> 2-Aminomalonate semialdehyde + H+ + NADPH  (cytosol)
   Genes: WP_072933240.1

5. L-serine dehydrogenase (LSERDHr), EC 1.1.1.276
   NADP+ + L-Serine <-> 2-Aminomalonate semialdehyde + H+ + NADPH  (cytosol)
   Genes: WP_072931498.1 or WP_072933240.1

6. Glycerate kinase (GLYCK2), EC 2.7.1.31
   ATP + (R)-Glycerate -> D-Glycerate 2-phosphate + ADP + H+  (cytosol)
   Genes: WP_072928221.1 or WP_072932802.1

7. Phosphoglycerate dehydrogenase (PGCD), EC 1.1.1.95
   3-Phospho-D-glycerate + NAD+ -> 3-Phosphohydroxypyruvate + H+ + NADH  (cytosol)
   Genes: WP_072932327.1 or WP_072932360.1 or WP_072932767.1

8. Phosphoserine transaminase (PSERT), EC 2.6.1.52
   3-Phosphohydroxypyruvate + L-Glutamate -> 2-Oxoglutarate + O-Phospho-L-serine  (cytosol)
   Genes: WP_072925806.1

9. Phosphoserine phosphatase (L-serine) (PSP_L), EC 3.1.3.3
   H2O + O-Phospho-L-serine -> Phosphate + L-Serine  (cytosol)
   Genes: WP_072927473.1 or WP_072928647.1

10. L-serine deaminase (SERD_L), EC 4.3.1.19
   L-Serine -> Ammonium + Pyruvate  (cytosol)
   Genes: WP_072931252.1 or WP_072933289.1

11. Phospho-L-serine phosphatase (periplasmic) (PSP_Lpp), EC 3.1.3.3
   H2O + O-Phospho-L-serine -> Phosphate + L-Serine  (periplasm)

12. Sarcosine oxidase (SARCOX), EC 1.5.3.1
   H2O + O2 + Sarcosine -> Formaldehyde + Glycine + Hydrogen peroxide  (cytosol)
   Genes: WP_072925469.1

13. L-threonine dehydrogenase (THRD), EC 1.1.1.103
   NAD+ + L-Threonine -> L-2-Amino-3-oxobutanoate + H+ + NADH  (cytosol)
   Genes: WP_072931549.1